Beta-alanine biosynthesis III

Organism: Setaria italica
Source: Plant Reactome R-SIT-1119297; GO: beta-alanine biosynthetic process (GO:0019483)

Inferred computationally, by protein orthology, from the curated rice pathway; names of forms and residue numbers follow that pathway's proteins.

Parent pathway: Amino acid biosynthesis

Steps, following the curated links (steps without a link are placed after those that make their inputs):

Reaction 1: Conversion of uracil to dihydrouracil
Inputs: NADPH + Ura
Outputs: 5,6-Dihydrouracil + NADP+
Takes place in: plastid stroma
Catalyst: LOC101776256, dihydropyrimidine dehydrogenase (NADP+) activity (EC 1.3.1.2)
Where:
  Ura = uracil

Reaction 2: Conversion of dihydrouracil to ureidopropionate
Inputs: H2O + 5,6-Dihydrouracil
Outputs: UPROP
Takes place in: cytosol
Catalyst: LOC101770567, dihydropyrimidinase activity (EC 3.5.2.2)
Where:
  UPROP = N-carbamoyl-beta-alaninate
Leads to: step 3

Reaction 3: Formation of Beta-alanine from ureidopropionate
Inputs: H2O + UPROP
Outputs: NH3 + CO2 + b-Ala
Takes place in: cytosol
Catalyst: LOC101767530, beta-ureidopropionase activity (EC 3.5.1.6)
Where:
  b-Ala = beta-alanine zwitterion

Members (3): LOC101767530, LOC101770567, LOC101776256